Isoprenoid biosynthesis in Hwangdonia SCSIO 19198

Genome GCF_032814565.1 (Bacteroidota); 8 of 18 orthologous groups present.

- GlpA, Glycerol-3-phosphate dehydrogenase (COG0578; EC 1.1.5.3): RNZ46_RS06685 (WP_316984970.1, 522 aa)
- GpsA, Glycerol-3-phosphate dehydrogenase (COG0240; EC 1.1.1.94): RNZ46_RS06010 (WP_316984476.1, 333 aa)
- HMG1, Hydroxymethylglutaryl-CoA reductase (COG1257; EC 1.1.1.34): RNZ46_RS03795 (WP_316984053.1, 440 aa)
- ERG12, Mevalonate kinase (COG1577; EC 2.7.1.36): RNZ46_RS03800 (WP_316984054.1, 347 aa), RNZ46_RS04520 (WP_316984187.1, 309 aa)
- MVD1, Mevalonate pyrophosphate decarboxylase (COG3407; EC 4.1.1.33): RNZ46_RS04530 (WP_316984189.1, 360 aa)
- Idi, Isopentenyldiphosphate isomerase (COG1443; EC 5.3.3.2): RNZ46_RS11275 (WP_316982298.1, 179 aa), RNZ46_RS16705 (WP_316983311.1, 184 aa)
- LldD, Isopentenyl-diphosphate delta-isomerase (COG1304; EC 5.3.3.2): RNZ46_RS11895 (WP_316982417.1, 379 aa)
- IspA, Geranylgeranyl pyrophosphate synthase (COG0142; EC 2.5.1.10): RNZ46_RS04175 (WP_316984119.1, 325 aa), RNZ46_RS08400 (WP_316984977.1, 324 aa), RNZ46_RS11215 (WP_316982286.1, 342 aa)
Not found in this genome: DAK1 (COG2376), GldA (COG0371), PksG (COG3425), ERG8 (COG3890), Dxr (COG0743), IspD (COG1211), IspE (COG1947), IspF (COG0245), IspG (COG0821), IspH (COG0761)
